Hydrogen sulfide biosynthesis in Nocardia aurantia

Class: Sulfur metabolism. Proteins placed by automatic annotation (unreviewed entries).

Sub-pathway: sulfite from sulfate
Step 1 of 3: sulfate adenylyltransferase (EC 2.7.7.4). Genes: cysD_3 (NRB56_31200, A0A7K0DPJ5)
  sulfate + ATP + H(+) = adenosine 5'-phosphosulfate + diphosphate [RHEA:18133]
Step 1 of 3: sulfate adenylyltransferase (EC 2.7.7.4); adenylyl-sulfate kinase (EC 2.7.1.25). Genes: cysNC_1 (NRB56_11730, A0A7K0DIH6), cysNC_3 (NRB56_31190, A0A7K0DP58)
  sulfate + ATP + H(+) = adenosine 5'-phosphosulfate + diphosphate [RHEA:18133]
  adenosine 5'-phosphosulfate + ATP = 3'-phosphoadenylyl sulfate + ADP + H(+) [RHEA:24152]
